Organism: Bombus impatiens. Proteins placed by automatic annotation (unreviewed entries).

Sub-pathway: XMP from IMP
Step 1 of 1: IMP dehydrogenase (EC 1.1.1.205). Genes: LOC100749567 (A0A6P3E139), LOC100743635 (A0A6P3V0F1)
  IMP + NAD(+) + H2O = XMP + NADH + H(+) [RHEA:11708]

Pathway: XMP biosynthesis via de novo pathway (purine metabolism) in Bombus impatiens.
